Target: BCL3
Organism: Homo sapiens
Evidence: text mining, prediction, high-throughput screens or automatic expansion of pathway diagrams; not curated as such by hand
Identifier: P20749
Protein name: B-cell lymphoma 3 protein

Text-mined or predicted regulation:
FOSB+JUN complex induces transcription of BCL3 [ExTRI; PMID 10779330]
FOSB+JUNB complex induces transcription of BCL3 [ExTRI; PMID 10779330]
FOSB+JUND complex induces transcription of BCL3 [ExTRI; PMID 10779330]
FOSL1+JUN complex induces transcription of BCL3 [ExTRI; PMID 10779330]
FOSL1+JUNB complex induces transcription of BCL3 [ExTRI; PMID 10779330]
FOSL1+JUND complex induces transcription of BCL3 [ExTRI; PMID 10779330]
FOSL2+JUN complex induces transcription of BCL3 [ExTRI; PMID 10779330]
FOSL2+JUNB complex induces transcription of BCL3 [ExTRI; PMID 10779330]
FOSL2+JUND complex induces transcription of BCL3 [ExTRI; PMID 10779330]
FOS+JUN complex induces transcription of BCL3 [ExTRI; PMID 10779330]
FOS+JUNB complex induces transcription of BCL3 [ExTRI; PMID 10779330]
FOS+JUND complex induces transcription of BCL3 [ExTRI; PMID 10779330]
JUN complex induces transcription of BCL3 [ExTRI; PMID 10779330]
JUNB complex induces transcription of BCL3 [ExTRI; PMID 10779330]
JUNB+JUND complex induces transcription of BCL3 [ExTRI; PMID 10779330]
JUND complex induces transcription of BCL3 [ExTRI; PMID 10779330]
JUN+JUNB complex induces transcription of BCL3 [ExTRI; PMID 10779330]
JUN+JUND complex induces transcription of BCL3 [ExTRI; PMID 10779330]
Transcription factors without a cited paper, each regulates transcription of BCL3: ARID2, BACH2, CUX1, E2F7, ELF1, ETV4, FOXP2, KDM5B, KLF13, KLF4, KLF5, KLF9, MAZ, MBD3, NFE2L2, NR1H2, PAX5, PBX3, RXRA, SP1, STAT2, STAT5B, TBX21, VDR, ZBTB7A, ZC3H8, ZEB1, ZNF318, ZNF639, ZNF740, ZNF92 [ReMap, DoRothEA confidence D]; BHLHE40, CEBPD, IRF1, RARA, RELB [ARACNe-GTEx, ReMap, DoRothEA confidence C]; CEBPA, EGR1, FOS, FOXA1, GATA2, GATA3, TAL1, TFAP2C [PAZAR, DoRothEA confidence D]; ESR1, ETS1, HNF4A, STAT1 [PAZAR, ReMap, DoRothEA confidence B]; ESRRA [HOCOMOCO, ReMap, DoRothEA confidence C]; NFKB2 [ARACNe-GTEx, HOCOMOCO, ReMap, DoRothEA confidence B]; NR3C1 [ENCODE-proximal]; RUNX1 [ARACNe-GTEx, PAZAR, DoRothEA confidence D]; TCF12 [ENCODE-proximal, ReMap, DoRothEA confidence D]